MapMan bin: Protein homeostasis > ubiquitin-proteasome system > N-degron pathways > Ac/N-degron pathway
Species: Zoysia japonica ssp. nagirizaki
Database: MapMan bin assignment (PLAZA 5.0)
Identifier: 19.2.1.1
Parent bin: Protein homeostasis > ubiquitin-proteasome system > N-degron pathways
Child terms with annotated genes: Protein homeostasis > ubiquitin-proteasome system > N-degron pathways > Ac/N-degron pathway > Doa10 E3 ubiquitin ligase complex (4)

Protein homeostasis > ubiquitin-proteasome system > N-degron pathways > Ac/N-degron pathway > Doa10 E3 ubiquitin ligase complex (4):
Zjn_sc00069.1.g00790.1.sm.mkhc Zjn_sc00002.1.g03960.1.sm.mkhc Zjn_sc00003.1.g02710.1.sm.mkhc Zjn_sc00008.1.g04460.1.sm.mkhc
